Organism: Sus scrofa. Proteins placed by automatic annotation (unreviewed entries).

Sub-pathway: serotonin from L-tryptophan
Step 1 of 2: tryptophan 5-monooxygenase (EC 1.14.16.4). Genes: TPH1 (F1S9B2), TPH2 (F1SH22)
  (6R)-L-erythro-5,6,7,8-tetrahydrobiopterin + L-tryptophan + O2 = 5-hydroxy-L-tryptophan + (4aS,6R)-4a-hydroxy-L-erythro-5,6,7,8-tetrahydrobiopterin [RHEA:16709]

Pathway: serotonin biosynthesis (aromatic compound metabolism) in Sus scrofa.
